Fatty acid beta-oxidation in Trichuris muris

Class: Lipid metabolism. Proteins placed by automatic annotation (unreviewed entries).

Member: carnitine O-palmitoyltransferase (EC 2.3.1.21). Genes: A0A5S6QB24
  (R)-carnitine + hexadecanoyl-CoA = O-hexadecanoyl-(R)-carnitine + CoA [RHEA:12661]
Member: 3-hydroxyacyl-CoA dehydrogenase (EC 1.1.1.35). Genes: A0A5S6Q9H5
  a (3S)-3-hydroxyacyl-CoA + NAD(+) = a 3-oxoacyl-CoA + NADH + H(+) [RHEA:22432]
  (3S)-hydroxyhexadecanoyl-CoA + NAD(+) = 3-oxohexadecanoyl-CoA + NADH + H(+) [RHEA:31159]
  (3S)-hydroxydecanoyl-CoA + NAD(+) = 3-oxodecanoyl-CoA + NADH + H(+) [RHEA:31187]
  (3S)-hydroxyhexadecanoyl-CoA = (2E)-hexadecenoyl-CoA + H2O [RHEA:31163]
Member. Genes: A0A5S6QWI9
  (3E,5Z)-octadienoyl-CoA = (2E,4E)-octadienoyl-CoA [RHEA:45244]
  (3E,5Z,8Z,11Z,14Z)-eicosapentaenoyl-CoA = (2E,4E,8Z,11Z,14Z)-eicosapentaenoyl-CoA [RHEA:45224]
